Organism: Desulfolutivibrio sulfoxidireducens DSM 107105, genome GCF_013376475.1 (Thermodesulfobacteriota); 4 of 10 orthologous groups of one pathway present.

- PorA, Pyruvate:ferredoxin oxidoreductase or related 2-oxoacid:ferredoxin oxidoreductase, alpha subunit (COG0674; EC 1.2.7.1): GD604_RS07210 (WP_176631446.1, 352 aa), GD604_RS10810 (WP_176630796.1, 381 aa), GD604_RS12050 (WP_176631682.1, 391 aa), GD604_RS12825 (WP_176637774.1, 561 aa)
  2 oxidized [2Fe-2S]-[ferredoxin] + pyruvate + CoA = 2 reduced [2Fe-2S]-[ferredoxin] + acetyl-CoA + CO2 + H(+)
- PorB, Pyruvate:ferredoxin oxidoreductase or related 2-oxoacid:ferredoxin oxidoreductase, beta subunit (COG1013; EC 1.2.7.1): GD604_RS07215 (WP_176631445.1, 253 aa), GD604_RS10815 (WP_176630795.1, 278 aa), GD604_RS12045 (WP_176631681.1, 326 aa), GD604_RS12820 (WP_176631823.1, 283 aa)
  2 oxidized [2Fe-2S]-[ferredoxin] + pyruvate + CoA = 2 reduced [2Fe-2S]-[ferredoxin] + acetyl-CoA + CO2 + H(+)
- PorG, Pyruvate:ferredoxin oxidoreductase or related 2-oxoacid:ferredoxin oxidoreductase, gamma subunit (COG1014; EC 1.2.7.1): GD604_RS05230 (WP_176630439.1, 196 aa), GD604_RS07220 (WP_176631444.1, 181 aa), GD604_RS10820 (WP_176630794.1, 213 aa), GD604_RS11710 (WP_176631620.1, 181 aa), GD604_RS12825 (WP_176637774.1, 561 aa)
  2 oxidized [2Fe-2S]-[ferredoxin] + pyruvate + CoA = 2 reduced [2Fe-2S]-[ferredoxin] + acetyl-CoA + CO2 + H(+)
- PorD, Pyruvate:ferredoxin oxidoreductase or related 2-oxoacid:ferredoxin oxidoreductase, delta subunit (COG1144; EC 1.2.7.1): GD604_RS10370 (WP_176630865.1, 145 aa), GD604_RS12055 (WP_176631683.1, 96 aa)
  2 oxidized [2Fe-2S]-[ferredoxin] + pyruvate + CoA = 2 reduced [2Fe-2S]-[ferredoxin] + acetyl-CoA + CO2 + H(+)
Not found in this genome: AcoB (COG0022), AceF (COG0508), AcoA (COG1071), PflD (COG1882), AceE (COG2609), PDC1 (COG3961)

Pathway or system: Pyruvate oxidation.
